Target: Rp2
Organism: Mus musculus (translated from human by orthology)
Evidence: text mining, prediction, high-throughput screens or automatic expansion of pathway diagrams; not curated as such by hand
Identifier: Q9EPK2
Protein name: Protein XRP2

Text-mined or predicted regulation:
- Transcription factors without a cited paper, each regulates transcription of Rp2: Ctcf, E2f1, E2f4, Fos, Foxa1, Spi1, Tfap2c [PAZAR, DoRothEA confidence D]